L-methionine biosynthesis via salvage pathway in Polyporus arcularius HHB13444

Class: Amino-acid biosynthesis. Proteins placed by automatic annotation (unreviewed entries).

Sub-pathway: S-methyl-5-thio-alpha-D-ribose 1-phosphate from S-methyl-5'-thioadenosine (phosphorylase route)
Step 1 of 1: S-methyl-5'-thioadenosine phosphorylase (EC 2.4.2.28). Genes: K466DRAFT_592619 (A0A5C3NQV6)
  S-methyl-5'-thioadenosine + phosphate = 5-(methylsulfanyl)-alpha-D-ribose 1-phosphate + adenine [RHEA:11852]

Sub-pathway: L-methionine from S-methyl-5-thio-alpha-D-ribose 1-phosphate
Step 1 of 6: S-methyl-5-thioribose-1-phosphate isomerase (EC 5.3.1.23). Genes: MRI1 (K466DRAFT_537433, A0A5C3Q058)
  5-(methylsulfanyl)-alpha-D-ribose 1-phosphate = 5-(methylsulfanyl)-D-ribulose 1-phosphate [RHEA:19989]
